A KEGG organism pathway
Organism: Dichelobacter nodosus (Prokaryotes > Bacteria > other Gammaproteobacteria > Dichelobacter)
Projected from a reference pathway through KEGG orthologs, so not all of it need apply to this organism.

Reaction sequence 1 (genes listed for only part of it)
(1) GTP => Formamidopyrimidine nucleoside triphosphate. GTP + H2O <=> Formamidopyrimidine nucleoside triphosphate (R00428, EC 3.5.4.16). Catalysed by GTP cyclohydrolase IB: DNO_1248.
(2) Formamidopyrimidine nucleoside triphosphate => 2,5-Diaminopyrimidine nucleoside triphosphate. Formamidopyrimidine nucleoside triphosphate + H2O <=> 2,5-Diaminopyrimidine nucleoside triphosphate + Formate (R05046, EC 3.5.4.16). Catalysed by GTP cyclohydrolase IB: DNO_1248.
(3) 2,5-Diaminopyrimidine nucleoside triphosphate <=> 2,5-Diamino-6-(5'-triphosphoryl-3',4'-trihydroxy-2'-oxopentyl)-amino-4-oxopyrimidine (R05048, EC 3.5.4.16). Catalysed by GTP cyclohydrolase IB: DNO_1248.
(4) 2,5-Diamino-6-(5'-triphosphoryl-3',4'-trihydroxy-2'-oxopentyl)-amino-4-oxopyrimidine => 7,8-Dihydroneopterin 3'-triphosphate. 7,8-Dihydroneopterin 3'-triphosphate + H2O <=> 2,5-Diamino-6-(5'-triphosphoryl-3',4'-trihydroxy-2'-oxopentyl)-amino-4-oxopyrimidine (R04639, EC 3.5.4.16). Catalysed by GTP cyclohydrolase IB: DNO_1248.
(5) 7,8-Dihydroneopterin 3'-triphosphate => Dihydroneopterin phosphate. Reaction R04638. No gene is listed for this step.
(6) Dihydroneopterin phosphate => 7,8-Dihydroneopterin. Reaction R04621. No gene is listed for this step.
Alternative to steps 5-6: 7,8-Dihydroneopterin 3'-triphosphate => 7,8-Dihydroneopterin. 7,8-Dihydroneopterin 3'-triphosphate + 3 H2O <=> 7,8-Dihydroneopterin + 3 Orthophosphate (R04620, EC 3.1.3.1). Catalysed by alkaline phosphatase: DNO_0105.
(7) 7,8-Dihydroneopterin => 6-(Hydroxymethyl)-7,8-dihydropterin. 7,8-Dihydroneopterin <=> Glycolaldehyde + 6-(Hydroxymethyl)-7,8-dihydropterin (R03504, EC 4.1.2.25). Catalysed by 7,8-dihydroneopterin aldolase/epimerase/oxygenase: folB (DNO_1076).
(8) 6-(Hydroxymethyl)-7,8-dihydropterin => 6-Hydroxymethyl-7,8-dihydropterin diphosphate. ATP + 6-(Hydroxymethyl)-7,8-dihydropterin <=> AMP + 6-Hydroxymethyl-7,8-dihydropterin diphosphate (R03503, EC 2.7.6.3). Catalysed by 2-amino-4-hydroxy-6-hydroxymethyldihydropteridine diphosphokinase: DNO_0117.
(9) From the product of step 7: 6-(Hydroxymethyl)-7,8-dihydropterin => Dihydropteroate. 6-(Hydroxymethyl)-7,8-dihydropterin + 4-Aminobenzoate <=> Dihydropteroate + H2O (R03066, EC 2.5.1.15). Catalysed by dihydropteroate synthase: folP (DNO_1237).
(10) From the product of step 8: 6-Hydroxymethyl-7,8-dihydropterin diphosphate => Dihydropteroate. 6-Hydroxymethyl-7,8-dihydropterin diphosphate + 4-Aminobenzoate <=> Diphosphate + Dihydropteroate (R03067, EC 2.5.1.15). Catalysed by dihydropteroate synthase: folP.
(11) Dihydropteroate => Dihydrofolate. ATP + Dihydropteroate + L-Glutamate <=> ADP + Orthophosphate + Dihydrofolate (R02237, EC 6.3.2.12, 6.3.2.17). Catalysed by dihydrofolate synthase / folylpolyglutamate synthase: folC (DNO_0404).
(12) Dihydrofolate <=> Tetrahydrofolate. Tetrahydrofolate + NAD+ <=> Dihydrofolate + NADH + H+ (R00936, EC 1.5.1.3). Catalysed by dihydrofolate reductase: folA (DNO_0789). Alternatively: Tetrahydrofolate + NADP+ <=> Dihydrofolate + NADPH + H+ (R00939, EC 1.5.1.3). Catalysed by dihydrofolate reductase: folA.

Further reactions
GTP => 2,5-Diamino-6-(5-phospho-D-ribosylamino)pyrimidin-4(3H)-one. GTP + 4 H2O <=> Formate + 2,5-Diamino-6-(5-phospho-D-ribosylamino)pyrimidin-4(3H)-one + 2 Orthophosphate (R00425, EC 3.5.4.25). Catalysed by 3,4-dihydroxy 2-butanone 4-phosphate synthase / GTP cyclohydrolase II: ribB (DNO_0472).
7-Cyano-7-carbaguanine => 7-Aminomethyl-7-carbaguanine. 7-Aminomethyl-7-carbaguanine + 2 NADP+ <=> 7-Cyano-7-carbaguanine + 2 NADPH + 2 H+ (R07605, EC 1.7.1.13). Catalysed by 7-cyano-7-deazaguanine reductase: DNO_0818.
7,8-Dihydroneopterin => 7,8-Dihydroxanthopterin. 7,8-Dihydroneopterin + Oxygen <=> 7,8-Dihydroxanthopterin + Formate + Glycolaldehyde (R11037, EC 1.13.11.81). Catalysed by 7,8-dihydroneopterin aldolase/epimerase/oxygenase: folB.
7,8-Dihydroneopterin <=> 7,8-Dihydromonapterin (R11073, EC 5.1.99.8). Catalysed by 7,8-dihydroneopterin aldolase/epimerase/oxygenase: folB.
Dihydrofolate <=> Folate. Dihydrofolate + NAD+ <=> Folate + NADH + H+ (R02235, EC 1.5.1.3). Catalysed by dihydrofolate reductase: folA.
Folate => Tetrahydrofolate. Tetrahydrofolate + 2 NAD+ <=> Folate + 2 NADH + 2 H+ (R00937, EC 1.5.1.3). Catalysed by dihydrofolate reductase: folA.
Tetrahydrofolate <=> THF-L-glutamate. ATP + Tetrahydrofolate + L-Glutamate <=> ADP + Orthophosphate + THF-L-glutamate (R00942, EC 6.3.2.17). Catalysed by dihydrofolate synthase / folylpolyglutamate synthase: folC.
Folate => Tetrahydrofolate. Tetrahydrofolate + 2 NADP+ <=> Folate + 2 NADPH + 2 H+ (R00940, EC 1.5.1.3). Catalysed by dihydrofolate reductase: folA.
Dihydrofolate <=> Folate. Dihydrofolate + NADP+ <=> Folate + NADPH + H+ (R02236, EC 1.5.1.3). Catalysed by dihydrofolate reductase: folA.
7,8-Dihydrobiopterin => Tetrahydrobiopterin. Tetrahydrobiopterin + NADP+ <=> 7,8-Dihydrobiopterin + NADPH + H+ (R11765, EC 1.5.1.3). Catalysed by dihydrofolate reductase: folA.
Chorismate => 4-Amino-4-deoxychorismate. Chorismate + L-Glutamine <=> 4-Amino-4-deoxychorismate + L-Glutamate (R01716, EC 2.6.1.85). Catalysed by para-aminobenzoate synthetase component II: DNO_1127; para-aminobenzoate synthetase / 4-amino-4-deoxychorismate lyase: DNO_0646.
4-Amino-4-deoxychorismate => 4-Aminobenzoate. 4-Amino-4-deoxychorismate <=> 4-Aminobenzoate + Pyruvate (R05553, EC 4.1.3.38). Catalysed by para-aminobenzoate synthetase / 4-amino-4-deoxychorismate lyase: DNO_0646.
THF-polyglutamate <=> THF-polyglutamate. ATP + THF-polyglutamate(n) + L-Glutamate <=> ADP + Orthophosphate + THF-polyglutamate(n+1) (R04241, EC 6.3.2.17). Catalysed by dihydrofolate synthase / folylpolyglutamate synthase: folC.

The pathway described above: Folate biosynthesis - Dichelobacter nodosus
KEGG pathway dno00790
Class: Metabolism > Metabolism of cofactors and vitamins

Modules complete in this genome
Tetrahydrofolate biosynthesis, GTP => THF (M00126)
